One subsystem of Gut microbiome atlas model msp_1135, a genome-scale metabolic model of unclassified Clostridiales 2 (metagenomic species pangenome msp_1135): 7 reactions.
The model file names no subsystems; reactions are grouped by the subsystem or pathway that their identifiers have in BiGG, VMH, KEGG or MetaCyc, so a group may be only a fragment of its pathway.

1. (R)-Pantoate:NADP+ 2-oxidoreductase, EC 1.1.1.169
   NADPH + H+ + 2-Dehydropantoate => NADP + Pantoate  (cytosol)

2. CoA:apo-[acyl-carrier-protein] pantetheinephosphotransferase, EC 2.7.8.7
   CoA + apo-ACP => Adenosine 3-5-bisphosphate + ACP  (cytosol)

3. ATP:pantothenate 4'-phosphotransferase, EC 2.7.1.33
   ATP + PAN => ADP + 4-phosphopantothenate  (cytosol)

4. phosphopantothenate-cysteine ligase, EC 6.3.2.5
   CTP + L-Cysteine + 4-phosphopantothenate => PPi + CMP + (R)-4'-Phosphopantothenoyl-L-cysteine  (cytosol)

5. N-[(R)-4'-Phosphopantothenoyl]-L-cysteine carboxy-lyase, EC 4.1.1.36
   H+ + (R)-4'-Phosphopantothenoyl-L-cysteine => CO2 + Phosphopantetheine  (cytosol)

6. ATP:pantetheine-4'-phosphate adenylyltransferase, EC 2.7.7.3
   ATP + Phosphopantetheine <=> PPi + Dephospho-CoA  (cytosol)

7. ATP:dephospho-CoA 3'-phosphotransferase, EC 2.7.1.24
   ATP + Dephospho-CoA => ADP + CoA  (cytosol)

Subsystem: Pantothenate and CoA biosynthesis